MapMan bin: Protein homeostasis > ubiquitin-proteasome system > ubiquitin-fold protein deconjugation > RUB deconjugation > COP9 signalosome complex > component CSN6
Species: Eragrostis curvula
Database: MapMan bin assignment (PLAZA 5.0)
Identifier: 19.2.3.3.1.6
Parent bin: Protein homeostasis > ubiquitin-proteasome system > ubiquitin-fold protein deconjugation > RUB deconjugation > COP9 signalosome complex

Genes assigned to this bin (3):
- EJB05_48464
- EJB05_48465
- EJB05_48443
